# Fgf14
Organism: Mus musculus (translated from human by orthology)
Identifier: A0A0R4J063

Regulation collected from pathway and interaction resources:
1. Gsk3b (Glycogen synthase kinase-3 beta) activates Fgf14 [REACH, SIGNOR, Sparser; PMID 28522250, 29642012, 32599005]
2. Csnk2a1 (Casein kinase II subunit alpha) activates Fgf14 [PhosphoSite, SIGNOR, iPTMnet; PMID 26917740]
3. Csnk2a2 (Casein kinase II subunit alpha') activates Fgf14 [SIGNOR; PMID 26917740]
4. Csnk2b (Casein kinase II subunit beta) activates Fgf14 [SIGNOR; PMID 26917740]
5. Jak2 (Tyrosine-protein kinase JAK2) activates Fgf14 [SIGNOR; PMID 32599005]
6. Signalling regulators without a cited paper, each inhibits Fgf14: Mapk1, Mapk3, Src [Wang]
7. Ar (Androgen receptor) regulates transcription of Fgf14 [HTRIdb; PMID 20610535]